Pathway: ABC transporters - Bradyrhizobium brasilense CB627
KEGG pathway bbra02010
Organism: Bradyrhizobium brasilense CB627 (Prokaryotes > Bacteria > Alphaproteobacteria > Bradyrhizobium)
Genes are placed on KEGG's reference pathway by orthology. The organism may not use every step.
Class: Environmental Information Processing > Membrane transport

Interactions and regulation (reference wiring, genes placed by orthology):
- Sulfate/Thiosulfate is linked to the complex of QA636_39285 [cysA] + cysW + cysT (relation type not given).
- Orthophosphate is linked to the complex of pstB + pstA + pstC + pstS (relation type not given).
- Tungstate is linked to the complex of QA636_13125 [tupB] + QA636_13130 [tupA] (relation type not given).
- Nitrate/Nitrite/Cyanate is linked to the complex of QA636_17350 [nrtC]/QA636_31350 [nrtC] + ntrB + QA636_17340 [nrtA]/QA636_31360 [nrtA] (relation type not given).
- Orthophosphoric monoester is linked to the complex of phnC + phnE + phnD (relation type not given).
- Lipopolysaccharide is linked to QA636_16100 [wzm] (relation type not given).
- Teichoic acid is linked to QA636_16095 [tagH] (relation type not given).
- Alkanesulfonate is linked to the complex of QA636_07120 [ssuB] group (QA636_07120 [ssuB], QA636_08575 [ssuB], QA636_08970 [ssuB], QA636_11375 [ssuB], QA636_13805 [ssuB], QA636_31860 [ssuB], QA636_42160 [ssuB]) + QA636_07115 [ssuC] group (QA636_07115 [ssuC], QA636_08580 [ssuC], QA636_08975 [ssuC], QA636_11380 [ssuC], QA636_13810 [ssuC], QA636_31865 [ssuC], QA636_42165 [ssuC]) + QA636_07100 [ssuA] group (QA636_07100 [ssuA], QA636_07105 [ssuA], QA636_08570 [ssuA], QA636_08615 [ssuA], QA636_08965 [ssuA], QA636_11370 [ssuA], QA636_13835 [ssuA], QA636_27735 [ssuA], QA636_31845 [ssuA], QA636_31870 [ssuA], QA636_31875 [ssuA], QA636_42175 [ssuA]) (relation type not given).
- L-Glutamate/L-Aspartate is linked to the complex of QA636_37655 [gltL] + QA636_37665 [gltJ] + QA636_37660 [gltK] + QA636_21855 [gltI]/QA636_37670 [gltI] (relation type not given).
- Lipo-oligosaccharide is linked to the complex of nodI + QA636_33890 [nodJ] (relation type not given).
- Fe3+ is linked to the complex of QA636_02535 [afuC] + QA636_02525 [afuB]/QA636_31530 [afuB] + QA636_02530 [afuA] group (QA636_02530 [afuA], QA636_15520 [afuA], QA636_21250 [afuA], QA636_31525 [afuA]) (relation type not given).
- Molybdate is linked to the complex of modC + modB/QA636_36385 [modB] + modA group (modA, QA636_12695 [modA], QA636_13845 [modA], QA636_15510 [modA], QA636_24640 [modA], QA636_36065 [modA], QA636_36390 [modA]) (relation type not given).
- L-Amino acid is linked to the complex of QA636_22240 [aapP] + QA636_22235 [aapM]/QA636_32685 [aapM] + QA636_22230 [aapQ]/QA636_32690 [aapQ] + QA636_03475 [aapJ]/QA636_22225 [aapJ]/QA636_32705 [aapJ] (relation type not given).
- Lipoprotein is linked to the complex of QA636_21645 [lolD] + QA636_21640 [lolC_E_F] (relation type not given).
- Putrescine is linked to the complex of QA636_06415 [potI] + QA636_06405 [potG] + QA636_26590 [potF] + QA636_06410 [potH] (relation type not given).
- Lipopolysaccharide is linked to the complex of lptB + lptG + lptF (relation type not given).
- Heme is linked to the complex of ccmA + ccmB + QA636_02060 [ccmC] (relation type not given).
- Maltose/Maltodextrin is linked to ugpC group (ugpC, QA636_10320 [malK], QA636_11340 [msmX], QA636_11345 [msmX], QA636_11475 [msmX], QA636_11480 [msmX], QA636_31520 [msmX]) (relation type not given).
- Betaine/Choline/L-Proline is linked to the complex of QA636_08150 [opuA]/QA636_13725 [opuA] + QA636_08155 [opuC]/QA636_13720 [opuC] (relation type not given).
- Galactose oligosaccharide/Cyclomaltodextrin/Maltodextrin is linked to ugpC group (relation type not given).
- L-Valine/L-Leucine/L-Isoleucine is linked to the complex of QA636_04285 [livF] group (QA636_04285 [livF], QA636_07345 [livF], QA636_08220 [livF], QA636_11800 [livF], QA636_11960 [livF], QA636_13510 [livF], QA636_13860 [livF], QA636_14635 [livF], QA636_15100 [livF], QA636_16175 [livF], QA636_16260 [livF], QA636_17655 [livF], QA636_25265 [livF], QA636_26080 [livF], QA636_28170 [livF], QA636_28690 [livF], QA636_30505 [livF], QA636_30595 [livF], QA636_30780 [livF], QA636_31500 [livF], QA636_31610 [livF], QA636_32785 [livF], QA636_35605 [livF], QA636_37945 [livF], QA636_40345 [livF], QA636_40425 [livF], QA636_40845 [livF], QA636_41890 [livF]) + QA636_07340 [livG] group (QA636_07340 [livG], QA636_08440 [livG], QA636_13505 [livG], QA636_25930 [livG], QA636_30510 [livG], QA636_40420 [livG], QA636_41885 [livG], QA636_04280 [livG], QA636_08820 [livG], QA636_11795 [livG], QA636_11955 [livG], QA636_14630 [livG], QA636_15095 [livG], QA636_16200 [livG], QA636_16255 [livG], QA636_17660 [livG], QA636_25270 [livG], QA636_26060 [livG], QA636_28165 [livG], QA636_28695 [livG], QA636_30785 [livG], QA636_31495 [livG], QA636_31615 [livG], QA636_32790 [livG], QA636_35610 [livG], QA636_37940 [livG], QA636_40340 [livG], QA636_40850 [livG]) + livM group (livM, QA636_04275 [livM], QA636_08825 [livM], QA636_11790 [livM], QA636_11950 [livM], QA636_13870 [livM], QA636_14620 [livM], QA636_15090 [livM], QA636_16185 [livM], QA636_16250 [livM], QA636_25250 [livM], QA636_26070 [livM], QA636_28180 [livM], QA636_28680 [livM], QA636_29915 [livM], QA636_30605 [livM], QA636_30790 [livM], QA636_31490 [livM], QA636_32805 [livM], QA636_35595 [livM], QA636_37935 [livM], QA636_40355 [livM], QA636_40855 [livM]) + QA636_04270 [livH] group (QA636_04270 [livH], QA636_07335 [livH], QA636_08205 [livH], QA636_08435 [livH], QA636_08830 [livH], QA636_11785 [livH], QA636_11945 [livH], QA636_13500 [livH], QA636_13865 [livH], QA636_14615 [livH], QA636_15085 [livH], QA636_16190 [livH], QA636_16245 [livH], QA636_17670 [livH], QA636_25255 [livH], QA636_26065 [livH], QA636_28175 [livH], QA636_28685 [livH], QA636_29920 [livH], QA636_30515 [livH], QA636_30610 [livH], QA636_30795 [livH], QA636_31485 [livH], QA636_31620 [livH], QA636_32800 [livH], QA636_35600 [livH], QA636_37930 [livH], QA636_40350 [livH], QA636_40415 [livH], QA636_40860 [livH], QA636_41880 [livH]) + QA636_03145 [livK] group (QA636_03145 [livK], QA636_03175 [livK], QA636_03285 [livK], QA636_04225 [livK], QA636_04265 [livK], QA636_05610 [livK], QA636_05775 [livK], QA636_06220 [livK], QA636_07330 [livK], QA636_08200 [livK], QA636_08430 [livK], QA636_08675 [livK], QA636_08840 [livK], QA636_10170 [livK], QA636_10790 [livK], QA636_11830 [livK], QA636_11940 [livK], QA636_12295 [livK], QA636_12545 [livK], QA636_12740 [livK], QA636_13005 [livK], QA636_13495 [livK], QA636_13785 [livK], QA636_14610 [livK], QA636_15080 [livK], QA636_16180 [livK], QA636_16240 [livK], QA636_16300 [livK], QA636_17305 [livK], QA636_17650 [livK], QA636_19150 [livK], QA636_20465 [livK], QA636_21255 [livK], QA636_24080 [livK], QA636_25150 [livK], QA636_25260 [livK], QA636_25910 [livK], QA636_26075 [livK], QA636_26420 [livK], QA636_27055 [livK], QA636_27105 [livK], QA636_27800 [livK], QA636_28185 [livK], QA636_28700 [livK], QA636_28850 [livK], QA636_29190 [livK], QA636_29905 [livK], QA636_29925 [livK], QA636_30520 [livK], QA636_30615 [livK], QA636_30800 [livK], QA636_31480 [livK], QA636_31625 [livK], QA636_31795 [livK], QA636_32650 [livK], QA636_32810 [livK], QA636_32865 [livK], QA636_33605 [livK], QA636_33945 [livK], QA636_35615 [livK], QA636_37925 [livK], QA636_40360 [livK], QA636_40365 [livK], QA636_40370 [livK], QA636_40375 [livK], QA636_40380 [livK], QA636_40435 [livK], QA636_40835 [livK], QA636_41365 [livK], QA636_41415 [livK], QA636_41540 [livK], QA636_41575 [livK], QA636_41875 [livK], QA636_42075 [livK], QA636_42120 [livK], QA636_42225 [livK], QA636_42230 [livK]) (relation type not given).
- Melibiose/Raffinose/Isomaltotriose is linked to QA636_11340 [msmX] group (ugpC, QA636_11340 [msmX], QA636_11345 [msmX], QA636_11475 [msmX], QA636_11480 [msmX], QA636_31520 [msmX]) (relation type not given).
- Mannitol/D-Sorbitol is linked to the complex of ugpC group + QA636_10315 [smoG] + QA636_10310 [smoF] + QA636_10305 [smoE] (relation type not given).
- D-Methionine is linked to the complex of QA636_08605 [metN] + QA636_08610 [metI] + QA636_08515 [metQ]/QA636_08620 [metQ]/QA636_08640 [metQ] (relation type not given).
- Urea is linked to the complex of urtE group (urtE, QA636_25835 [urtE], QA636_25925 [urtE], QA636_28750 [urtE], QA636_41730 [urtE]) + urtD group (urtD, QA636_25840 [urtD], QA636_28755 [urtD], QA636_41735 [urtD]) + urtC group (urtC, QA636_25845 [urtC], QA636_28760 [urtC], QA636_41740 [urtC]) + urtB group (urtB, QA636_25855 [urtB], QA636_25935 [urtB], QA636_28765 [urtB], QA636_41750 [urtB]) + urtA group (urtA, QA636_25440 [urtA], QA636_25850 [urtA], QA636_25940 [urtA], QA636_25945 [urtA], QA636_28770 [urtA], QA636_28840 [urtA], QA636_41745 [urtA], QA636_41760 [urtA], QA636_41765 [urtA]) (relation type not given).
- Sucrose/Maltose/alpha,alpha-Trehalose is linked to QA636_11340 [msmX] group (relation type not given).
- alpha,alpha-Trehalose/Maltose is linked to QA636_10320 [malK] (relation type not given).
- Cellobiose is linked to QA636_11340 [msmX] group (relation type not given).
- alpha-1,5-L-Arabinobiose/alpha-1,5-L-Arabinotriose/alpha-1,5-L-Arabinotetraose is linked to QA636_11340 [msmX] group (relation type not given).
- Chitobiose is linked to QA636_11340 [msmX] group (relation type not given).
- Phospholipid is linked to the complex of QA636_12180 [mlaF]/QA636_16520 [mlaF] + QA636_12175 [mlaE]/QA636_16515 [mlaE] + QA636_07005 [mlaD]/QA636_12185 [mlaD]/QA636_16525 [mlaD] (relation type not given).
- D-Glucose/D-Mannose is linked to QA636_11340 [msmX] group (relation type not given).
- Adenosine/Inosine/Uridine is linked to the complex of QA636_31980 [bmpA] + QA636_31990 [nupC] + QA636_32000 [nupA] + QA636_31985 [nupB] (relation type not given).
- AI-2/D-Ribose/D-Xylose is linked to the complex of QA636_08495 [rbsA] group (QA636_08495 [rbsA], QA636_21585 [rbsA], QA636_28240 [rbsA], QA636_32985 [rbsA]) + QA636_03730 [rbsC] group (QA636_03730 [rbsC], QA636_03740 [rbsC], QA636_08490 [rbsC], QA636_21580 [rbsC], QA636_28120 [rbsC], QA636_28130 [rbsC], QA636_28245 [rbsC], QA636_28250 [rbsC], QA636_29235 [rbsC], QA636_29245 [rbsC], QA636_32980 [rbsC]) + QA636_03735 [rbsB] group (QA636_03735 [rbsB], QA636_08500 [rbsB], QA636_21590 [rbsB], QA636_28125 [rbsB], QA636_29240 [rbsB], QA636_32975 [rbsB]) (relation type not given).
- sn-Glycerol 3-phosphate is linked to the complex of QA636_00520 [ugpC] + ugpE + ugpA + ugpB (relation type not given).
- Glycerol is linked to the complex of QA636_09355 [glpS] + QA636_09370 [glpQ] + QA636_09365 [glpP] + QA636_09380 [glpV] + QA636_09360 [glpT] (relation type not given).

Genes:
- QA636_39300: sulfate ABC transporter substrate-binding protein [K23163]
- cysT (QA636_39295): sulfate ABC transporter permease subunit CysT [K02046]
- cysW (QA636_39290): sulfate ABC transporter permease subunit CysW [K02047]
- QA636_39285: sulfate ABC transporter ATP-binding protein [K02045; EC 7.3.2.3]
- QA636_13130: extracellular solute-binding protein [K05772]
- QA636_13125: ABC transporter permease [K05773]
- QA636_17340: CmpA/NrtA family ABC transporter substrate-binding protein [K15576]
- QA636_31360: CmpA/NrtA family ABC transporter substrate-binding protein [K15576]
- ntrB (QA636_17345): nitrate ABC transporter permease [K15577]
- ntrB (QA636_31355): nitrate ABC transporter permease [K15577]
- QA636_17350: ABC transporter ATP-binding protein [K15578; EC 7.3.2.4]
- QA636_31350: ABC transporter ATP-binding protein [K15578; EC 7.3.2.4]
- QA636_07100: sulfonate ABC transporter substrate-binding protein [K15553]
- QA636_07105: sulfonate ABC transporter substrate-binding protein [K15553]
- QA636_08570: NrtA/SsuA/CpmA family ABC transporter substrate-binding protein [K15553]
- QA636_08615: aliphatic sulfonate ABC transporter substrate-binding protein [K15553]
- QA636_08965: ABC transporter substrate-binding protein [K15553]
- QA636_11370: ABC transporter substrate-binding protein [K15553]
- QA636_13835: ABC transporter substrate-binding protein [K15553]
- QA636_27735: ABC transporter substrate-binding protein [K15553]
- QA636_31845: ABC transporter substrate-binding protein [K15553]
- QA636_31870: ABC transporter substrate-binding protein [K15553]
- QA636_31875: ABC transporter substrate-binding protein [K15553]
- QA636_42175: aliphatic sulfonate ABC transporter substrate-binding protein [K15553]
- QA636_07115: ABC transporter permease subunit [K15554]
- QA636_08580: ABC transporter permease subunit [K15554]
- QA636_08975: ABC transporter permease [K15554]
- QA636_11380: ABC transporter permease [K15554]
- QA636_13810: ABC transporter permease [K15554]
- QA636_31865: ABC transporter permease subunit [K15554]
- QA636_42165: ABC transporter permease [K15554]
- QA636_07120: ATP-binding cassette domain-containing protein [K15555; EC 7.6.2.14]
- QA636_08575: ABC transporter ATP-binding protein [K15555; EC 7.6.2.14]
- QA636_08970: ABC transporter ATP-binding protein [K15555; EC 7.6.2.14]
- QA636_11375: ABC transporter ATP-binding protein [K15555; EC 7.6.2.14]
- QA636_13805: ABC transporter ATP-binding protein [K15555; EC 7.6.2.14]
- QA636_31860: ABC transporter ATP-binding protein [K15555; EC 7.6.2.14]
- QA636_42160: ABC transporter ATP-binding protein [K15555; EC 7.6.2.14]
- modA (QA636_03940): molybdate ABC transporter substrate-binding protein [K02020]
- QA636_12695: substrate-binding domain-containing protein [K02020]
- QA636_13845: substrate-binding domain-containing protein [K02020]
- QA636_15510: substrate-binding domain-containing protein [K02020]
- QA636_24640: substrate-binding domain-containing protein [K02020]
- QA636_36065: hypothetical protein [K02020]
- QA636_36390: hypothetical protein [K02020]
- modB (QA636_03935): molybdate ABC transporter permease subunit [K02018]
- QA636_36385: molybdenum ABC transporter permease [K02018]
- modC (QA636_03930): molybdenum ABC transporter ATP-binding protein [K02017; EC 7.3.2.5]
- modC (QA636_36070): molybdenum ABC transporter ATP-binding protein [K02017; EC 7.3.2.5]
- QA636_02530: substrate-binding domain-containing protein [K02012]
- QA636_15520: extracellular solute-binding protein [K02012]
- QA636_21250: extracellular solute-binding protein [K02012]
- QA636_31525: extracellular solute-binding protein [K02012]
- QA636_02525: iron ABC transporter permease [K02011]
- QA636_31530: iron ABC transporter permease [K02011]
- QA636_02535: ABC transporter ATP-binding protein [K02010; EC 7.2.2.7]
- QA636_26590: polyamine ABC transporter substrate-binding protein [K11073]
- QA636_06415: ABC transporter permease subunit [K11074]
- QA636_06410: ABC transporter permease subunit [K11075]
- QA636_06405: ABC transporter ATP-binding protein [K11076; EC 7.6.2.16]
- QA636_08155: ABC transporter permease/substrate-binding protein [K05845]
- QA636_13720: glycine betaine ABC transporter substrate-binding protein [K05845]
- QA636_08150: ATP-binding cassette domain-containing protein [K05847; EC 7.6.2.9]
- QA636_13725: ATP-binding cassette domain-containing protein [K05847; EC 7.6.2.9]
- QA636_10320: ABC transporter ATP-binding protein [K10111; EC 7.5.2.-]
- QA636_11340: ABC transporter ATP-binding protein [K10112; EC 7.5.2.-]
- QA636_11345: ABC transporter ATP-binding protein [K10112; EC 7.5.2.-]
- ugpC (QA636_11440): sn-glycerol-3-phosphate ABC transporter ATP-binding protein UgpC [K10112; EC 7.5.2.-]
- QA636_11475: ABC transporter ATP-binding protein [K10112; EC 7.5.2.-]
- QA636_11480: ABC transporter ATP-binding protein [K10112; EC 7.5.2.-]
- ugpC (QA636_22800): sn-glycerol-3-phosphate ABC transporter ATP-binding protein UgpC [K10112; EC 7.5.2.-]
- ugpC (QA636_26375): sn-glycerol-3-phosphate ABC transporter ATP-binding protein UgpC [K10112; EC 7.5.2.-]
- QA636_31520: ABC transporter ATP-binding protein [K10112; EC 7.5.2.-]
- ugpC (QA636_32930): sn-glycerol-3-phosphate ABC transporter ATP-binding protein UgpC [K10112; EC 7.5.2.-]
- QA636_10305: sugar ABC transporter substrate-binding protein [K10227]
- QA636_10310: sugar ABC transporter permease [K10228]
- QA636_10315: carbohydrate ABC transporter permease [K10229]
- chvE (QA636_29105): sugar ABC transporter substrate-binding protein [K10546]
- gguB (QA636_29095): sugar ABC transporter permease [K10547]
- gguA (QA636_29100): sugar ABC transporter ATP-binding protein [K10548; EC 7.5.2.-]
- QA636_07005: MlaD family protein [K02067]
- QA636_12185: MlaD family protein [K02067]
- QA636_16525: MlaD family protein [K02067]
- QA636_12175: ABC transporter permease [K02066]
- QA636_16515: ABC transporter permease [K02066]
- QA636_12180: ATP-binding cassette domain-containing protein [K02065]
- QA636_16520: ABC transporter ATP-binding protein [K02065]
- QA636_31980: BMP family ABC transporter substrate-binding protein [K07335]
- QA636_31985: ABC transporter permease [K23535]
- QA636_31990: ABC transporter permease [K23536]
- QA636_32000: ABC transporter ATP-binding protein [K23537]
- QA636_03735: sugar ABC transporter substrate-binding protein [K10439]
- QA636_08500: sugar-binding protein [K10439]
- QA636_21590: sugar ABC transporter substrate-binding protein [K10439]
- QA636_28125: sugar ABC transporter substrate-binding protein [K10439]
- QA636_29240: sugar ABC transporter substrate-binding protein [K10439]
- QA636_32975: substrate-binding domain-containing protein [K10439]
- QA636_03730: SMP-30/gluconolactonase/LRE family protein [K10440]
- QA636_03740: ABC transporter permease [K10440]
- QA636_08490: ABC transporter permease [K10440]
- QA636_21580: ABC transporter permease [K10440]
- QA636_28120: SMP-30/gluconolactonase/LRE family protein [K10440]
- QA636_28130: ABC transporter permease [K10440]
- QA636_28245: ABC transporter permease [K10440]
- QA636_28250: ABC transporter permease [K10440]
- QA636_29235: SMP-30/gluconolactonase/LRE family protein [K10440]
- QA636_29245: ABC transporter permease [K10440]
- QA636_32980: ABC transporter permease [K10440]
- QA636_08495: sugar ABC transporter ATP-binding protein [K10441; EC 7.5.2.7]
- QA636_21585: sugar ABC transporter ATP-binding protein [K10441; EC 7.5.2.7]
- QA636_28240: sugar ABC transporter ATP-binding protein [K10441; EC 7.5.2.7]
- QA636_32985: sugar ABC transporter ATP-binding protein [K10441; EC 7.5.2.7]
- QA636_09380: ABC transporter substrate-binding protein [K17321]
- QA636_09365: sugar ABC transporter permease [K17322]
- QA636_09370: carbohydrate ABC transporter permease [K17323]
- QA636_09355: ABC transporter ATP-binding protein [K17324]
- QA636_09360: ABC transporter ATP-binding protein [K17325]
- ugpB (QA636_00505): sn-glycerol-3-phosphate ABC transporter substrate-binding protein UgpB [K05813]
- ugpB (QA636_04150): sn-glycerol-3-phosphate ABC transporter substrate-binding protein UgpB [K05813]
- ugpA (QA636_00510): sn-glycerol-3-phosphate ABC transporter permease UgpA [K05814]
- ugpE (QA636_00515): sn-glycerol-3-phosphate ABC transporter permease UgpE [K05815]
- QA636_00520: sn-glycerol-3-phosphate import ATP-binding protein UgpC [K05816; EC 7.6.2.10]
- pstS (QA636_04395): phosphate ABC transporter substrate-binding protein PstS [K02040]
- pstS (QA636_17425): phosphate ABC transporter substrate-binding protein PstS [K02040]
- pstC (QA636_04400): phosphate ABC transporter permease subunit PstC [K02037]
- pstA (QA636_04405): phosphate ABC transporter permease PstA [K02038]
- pstB (QA636_04410): phosphate ABC transporter ATP-binding protein PstB [K02036; EC 7.3.2.1]
- phnD (QA636_32580): phosphonate ABC transporter substrate-binding protein [K02044]
- phnE (QA636_32570): phosphonate ABC transporter, permease protein PhnE [K02042]
- phnE (QA636_32575): phosphonate ABC transporter, permease protein PhnE [K02042]
- phnC (QA636_32585): phosphonate ABC transporter ATP-binding protein [K02041; EC 7.3.2.2]
- QA636_21855: amino acid ABC transporter substrate-binding protein [K10001]
- QA636_37670: amino acid ABC transporter substrate-binding protein [K10001]
- QA636_37660: ABC transporter permease subunit [K10002]
- QA636_37665: amino acid ABC transporter permease [K10003]
- QA636_37655: amino acid ABC transporter ATP-binding protein [K10004; EC 7.4.2.1]
- QA636_03475: amino acid ABC transporter substrate-binding protein [K09969]
- QA636_22225: amino acid ABC transporter substrate-binding protein [K09969]
- QA636_32705: amino acid ABC transporter substrate-binding protein [K09969]
- QA636_22230: ABC transporter permease subunit [K09970]
- QA636_32690: ABC transporter permease subunit [K09970]
- QA636_22235: amino acid ABC transporter permease [K09971]
- QA636_32685: amino acid ABC transporter permease [K09971]
- QA636_22240: amino acid ABC transporter ATP-binding protein [K09972; EC 7.4.2.1]
- QA636_03145: ABC transporter substrate-binding protein [K01999]
- QA636_03175: ABC transporter substrate-binding protein [K01999]
- QA636_03285: ABC transporter substrate-binding protein [K01999]
- QA636_04225: ABC transporter substrate-binding protein [K01999]
- QA636_04265: ABC transporter substrate-binding protein [K01999]
- QA636_05610: ABC transporter substrate-binding protein [K01999]
- QA636_05775: ABC transporter substrate-binding protein [K01999]
- QA636_06220: ABC transporter substrate-binding protein [K01999]
- QA636_07330: ABC transporter substrate-binding protein [K01999]
- QA636_08200: ABC transporter substrate-binding protein [K01999]
- QA636_08430: ABC transporter substrate-binding protein [K01999]
- QA636_08675: branched-chain amino acid ABC transporter substrate-binding protein [K01999]
- QA636_08840: ABC transporter substrate-binding protein [K01999]
- QA636_10170: ABC transporter substrate-binding protein [K01999]
- QA636_10790: ABC transporter substrate-binding protein [K01999]
- QA636_11830: ABC transporter substrate-binding protein [K01999]
- QA636_11940: ABC transporter substrate-binding protein [K01999]
- QA636_12295: ABC transporter substrate-binding protein [K01999]
- QA636_12545: ABC transporter substrate-binding protein [K01999]
- QA636_12740: ABC transporter substrate-binding protein [K01999]
- QA636_13005: ABC transporter substrate-binding protein [K01999]
- QA636_13495: ABC transporter substrate-binding protein [K01999]
- QA636_13785: ABC transporter substrate-binding protein [K01999]
- QA636_14610: ABC transporter substrate-binding protein [K01999]
- QA636_15080: ABC transporter substrate-binding protein [K01999]
- QA636_16180: ABC transporter substrate-binding protein [K01999]
- QA636_16240: ABC transporter substrate-binding protein [K01999]
- QA636_16300: ABC transporter substrate-binding protein [K01999]
- QA636_17305: ABC transporter substrate-binding protein [K01999]
- QA636_17650: branched-chain amino acid ABC transporter substrate-binding protein [K01999]
- QA636_19150: ABC transporter substrate-binding protein [K01999]
- QA636_20465: ABC transporter substrate-binding protein [K01999]
- QA636_21255: ABC transporter substrate-binding protein [K01999]
- QA636_24080: ABC transporter substrate-binding protein [K01999]
- QA636_25150: ABC transporter substrate-binding protein [K01999]
- QA636_25260: ABC transporter substrate-binding protein [K01999]
- QA636_25910: transporter substrate-binding domain-containing protein [K01999]
- QA636_26075: ABC transporter substrate-binding protein [K01999]
- QA636_26420: ABC transporter substrate-binding protein [K01999]
- QA636_27055: ABC transporter substrate-binding protein [K01999]
- QA636_27105: ABC transporter substrate-binding protein [K01999]
- QA636_27800: ABC transporter substrate-binding protein [K01999]
- QA636_28185: ABC transporter substrate-binding protein [K01999]
- QA636_28700: ABC transporter substrate-binding protein [K01999]
- QA636_28850: transporter substrate-binding domain-containing protein [K01999]
- QA636_29190: ABC transporter substrate-binding protein [K01999]
- QA636_29905: ABC transporter substrate-binding protein [K01999]
- QA636_29925: ABC transporter substrate-binding protein [K01999]
- QA636_30520: ABC transporter substrate-binding protein [K01999]
- QA636_30615: amino acid ABC transporter substrate-binding protein [K01999]
- QA636_30800: ABC transporter substrate-binding protein [K01999]
- QA636_31480: ABC transporter substrate-binding protein [K01999]
- QA636_31625: ABC transporter substrate-binding protein [K01999]
- QA636_31795: ABC transporter substrate-binding protein [K01999]
- QA636_32650: ABC transporter substrate-binding protein [K01999]
- QA636_32810: ABC transporter substrate-binding protein [K01999]
- QA636_32865: ABC transporter substrate-binding protein [K01999]
- QA636_33605: branched-chain amino acid ABC transporter substrate-binding protein [K01999]
- QA636_33945: branched-chain amino acid ABC transporter substrate-binding protein [K01999]
- QA636_35615: ABC transporter substrate-binding protein [K01999]
- QA636_37925: branched-chain amino acid ABC transporter substrate-binding protein [K01999]
- QA636_40360: ABC transporter substrate-binding protein [K01999]
- QA636_40365: ABC transporter substrate-binding protein [K01999]
- QA636_40370: ABC transporter substrate-binding protein [K01999]
- QA636_40375: ABC transporter substrate-binding protein [K01999]
- QA636_40380: ABC transporter substrate-binding protein [K01999]
- QA636_40435: ABC transporter substrate-binding protein [K01999]
- QA636_40835: ABC transporter substrate-binding protein [K01999]
- QA636_41365: ABC transporter substrate-binding protein [K01999]
- QA636_41415: ABC transporter substrate-binding protein [K01999]
- QA636_41540: ABC transporter substrate-binding protein [K01999]
- QA636_41575: ABC transporter substrate-binding protein [K01999]
- QA636_41875: substrate-binding protein [K01999]
- QA636_42075: ABC transporter substrate-binding protein [K01999]
- QA636_42120: ABC transporter substrate-binding protein [K01999]
- QA636_42225: ABC transporter substrate-binding protein [K01999]
- QA636_42230: ABC transporter substrate-binding protein [K01999]
- QA636_04270: branched-chain amino acid ABC transporter permease [K01997]
- QA636_07335: branched-chain amino acid ABC transporter permease [K01997]
- QA636_08205: branched-chain amino acid ABC transporter permease [K01997]
- QA636_08435: branched-chain amino acid ABC transporter permease [K01997]
- QA636_08830: branched-chain amino acid ABC transporter permease [K01997]
- QA636_11785: branched-chain amino acid ABC transporter permease [K01997]
- QA636_11945: branched-chain amino acid ABC transporter permease [K01997]
- QA636_13500: branched-chain amino acid ABC transporter permease [K01997]
- QA636_13865: branched-chain amino acid ABC transporter permease [K01997]
- QA636_14615: branched-chain amino acid ABC transporter permease [K01997]
- QA636_15085: branched-chain amino acid ABC transporter permease [K01997]
- QA636_16190: branched-chain amino acid ABC transporter permease [K01997]
- QA636_16245: branched-chain amino acid ABC transporter permease [K01997]
- QA636_17670: branched-chain amino acid ABC transporter permease LivH [K01997]
- QA636_25255: branched-chain amino acid ABC transporter permease [K01997]
- QA636_26065: branched-chain amino acid ABC transporter permease [K01997]
- QA636_28175: branched-chain amino acid ABC transporter permease [K01997]
- QA636_28685: branched-chain amino acid ABC transporter permease [K01997]
- QA636_29920: branched-chain amino acid ABC transporter permease [K01997]
- QA636_30515: branched-chain amino acid ABC transporter permease [K01997]
- QA636_30610: branched-chain amino acid ABC transporter permease [K01997]
- QA636_30795: branched-chain amino acid ABC transporter permease [K01997]
- QA636_31485: branched-chain amino acid ABC transporter permease [K01997]
- QA636_31620: ABC transporter permease [K01997]
- QA636_32800: branched-chain amino acid ABC transporter permease [K01997]
- QA636_35600: branched-chain amino acid ABC transporter permease [K01997]
- QA636_37930: branched-chain amino acid ABC transporter permease [K01997]
- QA636_40350: branched-chain amino acid ABC transporter permease [K01997]
- QA636_40415: branched-chain amino acid ABC transporter permease [K01997]
- QA636_40860: branched-chain amino acid ABC transporter permease [K01997]
- QA636_41880: branched-chain amino acid ABC transporter permease [K01997]
- QA636_04275: branched-chain amino acid ABC transporter permease [K01998]
- QA636_07340: branched-chain amino acid ABC transporter ATP-binding protein/permease [K01995]
- QA636_08440: branched-chain amino acid ABC transporter ATP-binding protein/permease [K01995]
- QA636_08825: branched-chain amino acid ABC transporter permease [K01998]
- QA636_11790: branched-chain amino acid ABC transporter permease [K01998]
- QA636_11950: branched-chain amino acid ABC transporter permease [K01998]
- QA636_13505: branched-chain amino acid ABC transporter ATP-binding protein/permease [K01995]
- QA636_13870: branched-chain amino acid ABC transporter permease [K01998]
- QA636_14620: branched-chain amino acid ABC transporter permease [K01998]
- QA636_15090: branched-chain amino acid ABC transporter permease [K01998]
- QA636_16185: branched-chain amino acid ABC transporter permease [K01998]
- QA636_16250: branched-chain amino acid ABC transporter permease [K01998]
- livM (QA636_17665): high-affinity branched-chain amino acid ABC transporter permease LivM [K01998]
- QA636_25250: branched-chain amino acid ABC transporter permease [K01998]
- QA636_25930: ATP-binding cassette domain-containing protein [K01995]
- QA636_26070: branched-chain amino acid ABC transporter permease [K01998]
- QA636_28180: branched-chain amino acid ABC transporter permease [K01998]
- QA636_28680: branched-chain amino acid ABC transporter permease [K01998]
- QA636_29915: branched-chain amino acid ABC transporter permease [K01998]
- QA636_30510: branched-chain amino acid ABC transporter ATP-binding protein/permease [K01995]
- QA636_30605: branched-chain amino acid ABC transporter permease [K01998]
- QA636_30790: branched-chain amino acid ABC transporter permease [K01998]
- QA636_31490: branched-chain amino acid ABC transporter permease [K01998]
- QA636_32805: branched-chain amino acid ABC transporter permease [K01998]
- QA636_35595: branched-chain amino acid ABC transporter permease [K01998]
- QA636_37935: branched-chain amino acid ABC transporter permease [K01998]
- QA636_40355: branched-chain amino acid ABC transporter permease [K01998]
- QA636_40420: branched-chain amino acid ABC transporter ATP-binding protein/permease [K01995]
- QA636_40855: branched-chain amino acid ABC transporter permease [K01998]
- QA636_41885: branched-chain amino acid ABC transporter ATP-binding protein/permease [K01995]
- QA636_04280: ABC transporter ATP-binding protein [K01995]
- QA636_08820: ABC transporter ATP-binding protein [K01995]
- QA636_11795: ABC transporter ATP-binding protein [K01995]
- QA636_11955: ABC transporter ATP-binding protein [K01995]
- QA636_14630: ABC transporter ATP-binding protein [K01995]
- QA636_15095: ABC transporter ATP-binding protein [K01995]
- QA636_16200: ABC transporter ATP-binding protein [K01995]
- QA636_16255: ABC transporter ATP-binding protein [K01995]
- QA636_17660: ABC transporter ATP-binding protein [K01995]
- QA636_25270: ABC transporter ATP-binding protein [K01995]
- QA636_26060: ABC transporter ATP-binding protein [K01995]
- QA636_28165: ABC transporter ATP-binding protein [K01995]
- QA636_28695: ABC transporter ATP-binding protein [K01995]
- QA636_30785: ABC transporter ATP-binding protein [K01995]
- QA636_31495: ABC transporter ATP-binding protein [K01995]
- QA636_31615: ABC transporter ATP-binding protein [K01995]
- QA636_32790: ABC transporter ATP-binding protein [K01995]
- QA636_35610: ATP-binding cassette domain-containing protein [K01995]
- QA636_37940: ABC transporter ATP-binding protein [K01995]
- QA636_40340: ABC transporter ATP-binding protein [K01995]
- QA636_40850: ABC transporter ATP-binding protein [K01995]
- QA636_04285: ABC transporter ATP-binding protein [K01996]
- QA636_07345: ABC transporter ATP-binding protein [K01996]
- QA636_08220: ABC transporter ATP-binding protein [K01996]
- QA636_11800: ABC transporter ATP-binding protein [K01996]
- QA636_11960: ABC transporter ATP-binding protein [K01996]
- QA636_13510: ABC transporter ATP-binding protein [K01996]
- QA636_13860: ABC transporter ATP-binding protein [K01996]
- QA636_14635: ABC transporter ATP-binding protein [K01996]
- QA636_15100: ABC transporter ATP-binding protein [K01996]
- QA636_16175: ABC transporter ATP-binding protein [K01996]
- QA636_16260: ABC transporter ATP-binding protein [K01996]
- QA636_17655: ABC transporter ATP-binding protein [K01996]
- QA636_25265: ABC transporter ATP-binding protein [K01996]
- QA636_26080: ABC transporter ATP-binding protein [K01996]
- QA636_28170: ABC transporter ATP-binding protein [K01996]
- QA636_28690: ABC transporter ATP-binding protein [K01996]
- QA636_30505: ABC transporter ATP-binding protein [K01996]
- QA636_30595: ATP-binding cassette domain-containing protein [K01996]
- QA636_30780: ABC transporter ATP-binding protein [K01996]
- QA636_31500: ABC transporter ATP-binding protein [K01996]
- QA636_31610: ABC transporter ATP-binding protein [K01996]
- QA636_32785: ABC transporter ATP-binding protein [K01996]
- QA636_35605: ATP-binding cassette domain-containing protein [K01996]
- QA636_37945: ABC transporter ATP-binding protein [K01996]
- QA636_40345: ABC transporter ATP-binding protein [K01996]
- QA636_40425: ABC transporter ATP-binding protein [K01996]
- QA636_40845: ABC transporter ATP-binding protein [K01996]
- QA636_41890: ABC transporter ATP-binding protein [K01996]
- QA636_08515: MetQ/NlpA family ABC transporter substrate-binding protein [K02073]
- QA636_08620: MetQ/NlpA family ABC transporter substrate-binding protein [K02073]
- QA636_08640: MetQ/NlpA family ABC transporter substrate-binding protein [K02073]
- QA636_08610: ABC transporter permease [K02072]
- QA636_08605: methionine ABC transporter ATP-binding protein [K02071]
- QA636_25440: ABC transporter substrate-binding protein [K11959]
- QA636_25850: substrate-binding protein [K11959]
- QA636_25940: ABC transporter substrate-binding protein [K11959]
- QA636_25945: ABC transporter substrate-binding protein [K11959]
- QA636_28770: urea ABC transporter substrate-binding protein [K11959]
- QA636_28840: transporter substrate-binding domain-containing protein [K11959]
- urtA (QA636_28925): urea ABC transporter substrate-binding protein [K11959]
- urtA (QA636_39590): urea ABC transporter substrate-binding protein [K11959]
- QA636_41745: substrate-binding protein [K11959]
- QA636_41760: substrate-binding domain-containing protein [K11959]
- QA636_41765: substrate-binding domain-containing protein [K11959]
- QA636_25855: branched-chain amino acid ABC transporter permease [K11960]
- QA636_25935: branched-chain amino acid ABC transporter permease [K11960]
- QA636_28765: branched-chain amino acid ABC transporter permease [K11960]
- urtB (QA636_28835): urea ABC transporter permease subunit UrtB [K11960]
- urtB (QA636_28920): urea ABC transporter permease subunit UrtB [K11960]
- urtB (QA636_39585): urea ABC transporter permease subunit UrtB [K11960]
- QA636_41750: branched-chain amino acid ABC transporter permease [K11960]
- QA636_25845: branched-chain amino acid ABC transporter permease [K11961]
- QA636_28760: branched-chain amino acid ABC transporter permease [K11961]
- urtC (QA636_28830): urea ABC transporter permease subunit UrtC [K11961]
- urtC (QA636_28915): urea ABC transporter permease subunit UrtC [K11961]
- urtC (QA636_39580): urea ABC transporter permease subunit UrtC [K11961]
- QA636_41740: branched-chain amino acid ABC transporter permease [K11961]
- QA636_25840: ABC transporter ATP-binding protein [K11962]
- QA636_28755: ABC transporter ATP-binding protein [K11962]
- urtD (QA636_28825): urea ABC transporter ATP-binding protein UrtD [K11962]
- urtD (QA636_28910): urea ABC transporter ATP-binding protein UrtD [K11962]
- urtD (QA636_39575): urea ABC transporter ATP-binding protein UrtD [K11962]
- QA636_41735: ABC transporter ATP-binding protein [K11962]
- QA636_25835: ABC transporter ATP-binding protein [K11963]
- QA636_25925: ABC transporter ATP-binding protein [K11963]
- QA636_28750: ABC transporter ATP-binding protein [K11963]
- urtE (QA636_28820): urea ABC transporter ATP-binding subunit UrtE [K11963]
- urtE (QA636_28905): urea ABC transporter ATP-binding subunit UrtE [K11963]
- urtE (QA636_39570): urea ABC transporter ATP-binding subunit UrtE [K11963]
- QA636_41730: ABC transporter ATP-binding protein [K11963]
- QA636_39710: extracellular solute-binding protein [K13893]
- QA636_39715: extracellular solute-binding protein [K13893]
- QA636_39705: microcin C ABC transporter permease YejB [K13894]
- QA636_39700: ABC transporter permease [K13895]
- QA636_39695: ABC transporter ATP-binding protein [K13896]
- QA636_16100: ABC transporter permease [K09690]
- QA636_16095: ABC transporter ATP-binding protein [K09693; EC 7.5.2.4]
- QA636_33890: ABC transporter permease [K09694]
- nodI (QA636_33895): nodulation factor ABC transporter ATP-binding protein NodI [K09695]
- QA636_21640: lipoprotein-releasing ABC transporter permease subunit [K09808]
- QA636_21645: ABC transporter ATP-binding protein [K09810; EC 7.6.2.-]
- ccmD (QA636_02055): heme exporter protein CcmD [K02196]
- QA636_02060: heme ABC transporter permease [K02195]
- ccmB (QA636_02065): heme exporter protein CcmB [K02194]
- ccmA (QA636_02070): heme ABC exporter ATP-binding protein CcmA [K02193; EC 7.6.2.5]
- lptF (QA636_24955): LPS export ABC transporter permease LptF [K07091]
- lptG (QA636_24960): LPS export ABC transporter permease LptG [K11720]
- lptB (QA636_00590): LPS export ABC transporter ATP-binding protein [K06861; EC 7.5.2.5]
- QA636_05760: ABC transporter permease [K09811]
- ftsE (QA636_05755): cell division ATP-binding protein FtsE [K09812]
- QA636_16355: ABC transporter ATP-binding protein [K11085; EC 7.5.2.6]
- QA636_35210: ABC transporter ATP-binding protein [K18889]
- QA636_35205: ABC transporter ATP-binding protein [K18890]
- QA636_02845: type I secretion system permease/ATPase [K11004]
- QA636_15375: type I secretion system permease/ATPase [K11004]
- QA636_29690: peptidase domain-containing ABC transporter [K11004]
- QA636_26760: ABC transporter ATP-binding protein/permease [K24821]
- QA636_28590: type I secretion system permease/ATPase [K12541]
- QA636_01640: ATP-binding cassette domain-containing protein [K12536]
- QA636_15460: type I secretion system permease/ATPase [K12536]
- QA636_28550: type I secretion system permease/ATPase [K12536]
- QA636_40765: type I secretion system permease/ATPase [K12536]
- QA636_01775: ABC transporter ATP-binding protein/permease [K02471]
- QA636_37385: ABC transporter ATP-binding protein/permease [K02471]
